A KEGG organism pathway
Organism: Pseudonocardia broussonetiae (Prokaryotes > Bacteria > Actinomycetota > Pseudonocardia)
The steps and any description are KEGG's general ones. This genome's genes are matched to them by orthology.

[Reactions]
  dTDP-glucose => dTDP-4-oxo-6-deoxy-D-glucose. dTDP-glucose <=> dTDP-4-oxo-6-deoxy-D-glucose + H2O (R06513, EC 4.2.1.46). Catalysed by dTDP-glucose 4,6-dehydratase: rfbB (HOP40_07295).
  3,5-Dihydroxyphenylacetyl-CoA => 3,5-Dihydroxyphenylglyoxylate. 3,5-Dihydroxyphenylacetyl-CoA + Oxygen <=> 3,5-Dihydroxyphenylglyoxylate + CoA (R06624, EC 1.13.11.80). Catalysed by (3,5-dihydroxyphenyl)acetyl-CoA 1,2-dioxygenase: HOP40_32680.

The pathway described above: Biosynthesis of vancomycin group antibiotics - Pseudonocardia broussonetiae
KEGG pathway pbro01055
Class: Metabolism > Metabolism of terpenoids and polyketides
